Lelliottia_amnigena_S34_bc34_testmultiplegenomes (TheMEMOLab/SalmonMicrobialGenomeAtlas_SMGA): Transport, extracellular (part 1 of 3)
Organism: Lelliottia amnigena
185 reactions and 385 genes.

1. Acetaldehyde Reversible Transport
   Acetaldehyde [extracellular space] <=> Acetaldehyde [cytosol]

2. N-Acetyl-D-glucosamine transport via PEP:Pyr PTS
   N-acetyl-D-glucosamine [extracellular space] + Phosphoenolpyruvate [cytosol] => N-acetyl-D-glucosamine 6-phosphate(2-) [cytosol] + Pyruvate [cytosol]
   Genes: Lelliottia_amnigena_S34_bc34__testmultiplegenomes.RAST.CDS.3094

3. Transport of Pyruvate Reversible via Proton Symport
   proton [extracellular space] + Pyruvate [extracellular space] <=> proton [cytosol] + Pyruvate [cytosol]
   Genes: Lelliottia_amnigena_S34_bc34__testmultiplegenomes.RAST.CDS.5507

4. Acetate Reversible Transport via Proton Symport
   Acetate [extracellular space] + proton [extracellular space] <=> Acetate [cytosol] + proton [cytosol]
   Genes: Lelliottia_amnigena_S34_bc34__testmultiplegenomes.RAST.CDS.5588

5. adenine transport in via proton symport, reversible
   Adenine [extracellular space] + proton [extracellular space] <=> Adenine [cytosol] + proton [cytosol]
   Genes: Lelliottia_amnigena_S34_bc34__testmultiplegenomes.RAST.CDS.4824 or (Lelliottia_amnigena_S34_bc34__testmultiplegenomes.RAST.CDS.3774 or Lelliottia_amnigena_S34_bc34__testmultiplegenomes.RAST.CDS.3773)

6. Adenosine Transport Cnt3
   Adenosine [extracellular space] + proton [extracellular space] <=> Adenosine [cytosol] + proton [cytosol]
   Genes: Lelliottia_amnigena_S34_bc34__testmultiplegenomes.RAST.CDS.3774 or Lelliottia_amnigena_S34_bc34__testmultiplegenomes.RAST.CDS.3773

7. Adenosylcobalamin transport via ABC system
   Adenosylcobalamin [extracellular space] + ATP [cytosol] + Water [cytosol] => Adenosylcobalamin [cytosol] + ADP [cytosol] + proton [cytosol] + hydrogenphosphate [cytosol]
   Genes: Lelliottia_amnigena_S34_bc34__testmultiplegenomes.RAST.CDS.1015 or (Lelliottia_amnigena_S34_bc34__testmultiplegenomes.RAST.CDS.5746 or Lelliottia_amnigena_S34_bc34__testmultiplegenomes.RAST.CDS.5745) or Lelliottia_amnigena_S34_bc34__testmultiplegenomes.RAST.CDS.1046

8. 2-oxoglutarate reversible transport via symport
   2-Oxoglutarate [extracellular space] + proton [extracellular space] <=> 2-Oxoglutarate [cytosol] + proton [cytosol]
   Genes: Lelliottia_amnigena_S34_bc34__testmultiplegenomes.RAST.CDS.2556

9. D-alanyl-D-alanine (DalaDala) transport via ABC system
   D-Alanyl-D-alanine [extracellular space] + ATP [cytosol] + Water [cytosol] => ADP [cytosol] + D-Alanyl-D-alanine [cytosol] + proton [cytosol] + hydrogenphosphate [cytosol]
   Genes: (Lelliottia_amnigena_S34_bc34__testmultiplegenomes.RAST.CDS.5065 or Lelliottia_amnigena_S34_bc34__testmultiplegenomes.RAST.CDS.5064) or Lelliottia_amnigena_S34_bc34__testmultiplegenomes.RAST.CDS.5067 or Lelliottia_amnigena_S34_bc34__testmultiplegenomes.RAST.CDS.5062 or Lelliottia_amnigena_S34_bc34__testmultiplegenomes.RAST.CDS.5063 or Lelliottia_amnigena_S34_bc34__testmultiplegenomes.RAST.CDS.5066

10. L-Alanine Reversible Transport via Proton Symport
   L-alanine [extracellular space] + proton [extracellular space] <=> L-alanine [cytosol] + proton [cytosol]
   Genes: Lelliottia_amnigena_S34_bc34__testmultiplegenomes.RAST.CDS.5578 or Lelliottia_amnigena_S34_bc34__testmultiplegenomes.RAST.CDS.5579

11. arbutin transport via PEP:Pyr PTS
   Arbutin [extracellular space] + Phosphoenolpyruvate [cytosol] => Arbutin 6-phosphate [cytosol] + Pyruvate [cytosol]
   Genes: Lelliottia_amnigena_S34_bc34__testmultiplegenomes.RAST.CDS.3506 or Lelliottia_amnigena_S34_bc34__testmultiplegenomes.RAST.CDS.3094 or Lelliottia_amnigena_S34_bc34__testmultiplegenomes.RAST.CDS.3506

12. L-arabinose transport via ABC system, EC 3.6.3.17
   L-arabinose [extracellular space] + ATP [cytosol] + Water [cytosol] => ADP [cytosol] + L-arabinose [cytosol] + proton [cytosol] + hydrogenphosphate [cytosol]
   Genes: Lelliottia_amnigena_S34_bc34__testmultiplegenomes.RAST.CDS.2448 or (Lelliottia_amnigena_S34_bc34__testmultiplegenomes.RAST.CDS.2446 or Lelliottia_amnigena_S34_bc34__testmultiplegenomes.RAST.CDS.2447) or (Lelliottia_amnigena_S34_bc34__testmultiplegenomes.RAST.CDS.2445 or Lelliottia_amnigena_S34_bc34__testmultiplegenomes.RAST.CDS.2444)

13. L-arabinose transport via proton symport
   L-arabinose [extracellular space] + proton [extracellular space] <=> L-arabinose [cytosol] + proton [cytosol]
   Genes: Lelliottia_amnigena_S34_bc34__testmultiplegenomes.RAST.CDS.3670

14. L-arginine transport via ABC system, EC 3.6.3.21
   L-arginine [extracellular space] + ATP [cytosol] + Water [cytosol] => ADP [cytosol] + L-arginine [cytosol] + proton [cytosol] + hydrogenphosphate [cytosol]
   Genes: Lelliottia_amnigena_S34_bc34__testmultiplegenomes.RAST.CDS.494 or (Lelliottia_amnigena_S34_bc34__testmultiplegenomes.RAST.CDS.496 or Lelliottia_amnigena_S34_bc34__testmultiplegenomes.RAST.CDS.497) or (Lelliottia_amnigena_S34_bc34__testmultiplegenomes.RAST.CDS.492 or Lelliottia_amnigena_S34_bc34__testmultiplegenomes.RAST.CDS.493) or Lelliottia_amnigena_S34_bc34__testmultiplegenomes.RAST.CDS.495 or Lelliottia_amnigena_S34_bc34__testmultiplegenomes.RAST.CDS.491

15. Y+Lat2 Utilized Transport
   L-arginine [extracellular space] + Ornithine [cytosol] <=> L-arginine [cytosol] + Ornithine [extracellular space]
   Genes: Lelliottia_amnigena_S34_bc34__testmultiplegenomes.RAST.CDS.5418 or Lelliottia_amnigena_S34_bc34__testmultiplegenomes.RAST.CDS.1228

16. ornithine transport via ABC system, EC 3.6.3.21
   ATP [cytosol] + Water [cytosol] + Ornithine [extracellular space] => ADP [cytosol] + proton [cytosol] + Ornithine [cytosol] + hydrogenphosphate [cytosol]
   Genes: Lelliottia_amnigena_S34_bc34__testmultiplegenomes.RAST.CDS.3017 or Lelliottia_amnigena_S34_bc34__testmultiplegenomes.RAST.CDS.3016 or Lelliottia_amnigena_S34_bc34__testmultiplegenomes.RAST.CDS.3015 or Lelliottia_amnigena_S34_bc34__testmultiplegenomes.RAST.CDS.3013 or Lelliottia_amnigena_S34_bc34__testmultiplegenomes.RAST.CDS.3014

17. putrescine/ornithine antiporter
   Ornithine [cytosol] + Putrescine [extracellular space] <=> Ornithine [extracellular space] + Putrescine [cytosol]
   Genes: Lelliottia_amnigena_S34_bc34__testmultiplegenomes.RAST.CDS.275 or Lelliottia_amnigena_S34_bc34__testmultiplegenomes.RAST.CDS.276

18. L-asparagine reversible transport via proton symport
   L-asparagine [extracellular space] + proton [extracellular space] <=> L-asparagine [cytosol] + proton [cytosol]
   Genes: Lelliottia_amnigena_S34_bc34__testmultiplegenomes.RAST.CDS.1861 or Lelliottia_amnigena_S34_bc34__testmultiplegenomes.RAST.CDS.1863 or Lelliottia_amnigena_S34_bc34__testmultiplegenomes.RAST.CDS.1862 or Lelliottia_amnigena_S34_bc34__testmultiplegenomes.RAST.CDS.1858 or Lelliottia_amnigena_S34_bc34__testmultiplegenomes.RAST.CDS.1860 or Lelliottia_amnigena_S34_bc34__testmultiplegenomes.RAST.CDS.1859

19. L-aspartate transport via ABC system, EC 3.6.3.21
   L-aspartate [extracellular space] + ATP [cytosol] + Water [cytosol] => ADP [cytosol] + L-aspartate [cytosol] + proton [cytosol] + hydrogenphosphate [cytosol]
   Genes: (Lelliottia_amnigena_S34_bc34__testmultiplegenomes.RAST.CDS.239 or Lelliottia_amnigena_S34_bc34__testmultiplegenomes.RAST.CDS.240) or Lelliottia_amnigena_S34_bc34__testmultiplegenomes.RAST.CDS.243 or (Lelliottia_amnigena_S34_bc34__testmultiplegenomes.RAST.CDS.241 or Lelliottia_amnigena_S34_bc34__testmultiplegenomes.RAST.CDS.242) or (Lelliottia_amnigena_S34_bc34__testmultiplegenomes.RAST.CDS.245 or Lelliottia_amnigena_S34_bc34__testmultiplegenomes.RAST.CDS.244)

20. L-asparate transport via proton symport (3 H)
   L-aspartate [extracellular space] + 3 proton [extracellular space] => L-aspartate [cytosol] + 3 proton [cytosol]
   Genes: Lelliottia_amnigena_S34_bc34__testmultiplegenomes.RAST.CDS.2451 or (Lelliottia_amnigena_S34_bc34__testmultiplegenomes.RAST.CDS.5259 or Lelliottia_amnigena_S34_bc34__testmultiplegenomes.RAST.CDS.5257 or Lelliottia_amnigena_S34_bc34__testmultiplegenomes.RAST.CDS.5258)

21. Biotin Reversible Transport via Proton Symport
   Biotin [extracellular space] + proton [extracellular space] <=> Biotin [cytosol] + proton [cytosol]

22. butanesulfonate transport via ABC system
   ATP [cytosol] + butanesulfonate [extracellular space] + Water [cytosol] => ADP [cytosol] + butanesulfonate [cytosol] + proton [cytosol] + hydrogenphosphate [cytosol]
   Genes: Lelliottia_amnigena_S34_bc34__testmultiplegenomes.RAST.CDS.594 or Lelliottia_amnigena_S34_bc34__testmultiplegenomes.RAST.CDS.590 or (Lelliottia_amnigena_S34_bc34__testmultiplegenomes.RAST.CDS.588 or Lelliottia_amnigena_S34_bc34__testmultiplegenomes.RAST.CDS.589)

23. Benzamide transport via proton symport
   Benzamide [extracellular space] + proton [extracellular space] <=> Benzamide [cytosol] + proton [cytosol]

24. beta-glucuronidase reaction product export Benzoate
   benzoate [cytosol] => benzoate [extracellular space]

25. Calcium transport via proton antiport, irreversible
   calcium(2+) [extracellular space] + proton [cytosol] => calcium(2+) [cytosol] + proton [extracellular space]
   Genes: Lelliottia_amnigena_S34_bc34__testmultiplegenomes.RAST.CDS.4103 or Lelliottia_amnigena_S34_bc34__testmultiplegenomes.RAST.CDS.2183

26. Cob(1)alamin transport via ABC system, EC 3.6.3.33
   ATP [cytosol] + Cob(I)alamin [extracellular space] + Water [cytosol] => ADP [cytosol] + Cob(I)alamin [cytosol] + proton [cytosol] + hydrogenphosphate [cytosol]
   Genes: Lelliottia_amnigena_S34_bc34__testmultiplegenomes.RAST.CDS.4652 or (Lelliottia_amnigena_S34_bc34__testmultiplegenomes.RAST.CDS.5745 or Lelliottia_amnigena_S34_bc34__testmultiplegenomes.RAST.CDS.5746) or Lelliottia_amnigena_S34_bc34__testmultiplegenomes.RAST.CDS.1015 or Lelliottia_amnigena_S34_bc34__testmultiplegenomes.RAST.CDS.1046

27. cadmium transport out via ABC system, EC 3.6.3.3, 3.6.3.46
   ATP [cytosol] + Cadmium [cytosol] + Water [cytosol] => ADP [cytosol] + Cadmium [extracellular space] + proton [cytosol] + hydrogenphosphate [cytosol]
   Genes: Lelliottia_amnigena_S34_bc34__testmultiplegenomes.RAST.CDS.4451 or Lelliottia_amnigena_S34_bc34__testmultiplegenomes.RAST.CDS.6030 or Lelliottia_amnigena_S34_bc34__testmultiplegenomes.RAST.CDS.4452 or Lelliottia_amnigena_S34_bc34__testmultiplegenomes.RAST.CDS.6029 or Lelliottia_amnigena_S34_bc34__testmultiplegenomes.RAST.CDS.4450

28. cadmium transport out via antiport, reversible
   Cadmium [cytosol] + proton [extracellular space] + potassium [extracellular space] <=> Cadmium [extracellular space] + proton [cytosol] + potassium [cytosol]
   Genes: Lelliottia_amnigena_S34_bc34__testmultiplegenomes.RAST.CDS.329

29. potassium transport via uniport reversible (facilitated diffusion)
   potassium [extracellular space] <=> potassium [cytosol]

30. potassium proton antiporter irreversible
   proton [extracellular space] + potassium [cytosol] => proton [cytosol] + potassium [extracellular space]
   Genes: Lelliottia_amnigena_S34_bc34__testmultiplegenomes.RAST.CDS.4283 or (Lelliottia_amnigena_S34_bc34__testmultiplegenomes.RAST.CDS.5614 or Lelliottia_amnigena_S34_bc34__testmultiplegenomes.RAST.CDS.5615)

31. Potassium ABC transporter, EC 3.6.3.10, 3.6.3.12
   ATP [cytosol] + Water [cytosol] + potassium [extracellular space] => ADP [cytosol] + proton [cytosol] + potassium [cytosol] + hydrogenphosphate [cytosol]
   Genes: Lelliottia_amnigena_S34_bc34__testmultiplegenomes.RAST.CDS.286 or Lelliottia_amnigena_S34_bc34__testmultiplegenomes.RAST.CDS.285 or Lelliottia_amnigena_S34_bc34__testmultiplegenomes.RAST.CDS.287

32. Zinc transport out via antiport
   proton [extracellular space] + potassium [extracellular space] + Zinc [cytosol] <=> proton [cytosol] + potassium [cytosol] + Zinc [extracellular space]
   Genes: Lelliottia_amnigena_S34_bc34__testmultiplegenomes.RAST.CDS.329

33. zinc transport via ABC system, EC 3.6.3.5
   ATP [cytosol] + Water [cytosol] + Zinc [extracellular space] => ADP [cytosol] + proton [cytosol] + hydrogenphosphate [cytosol] + Zinc [cytosol]
   Genes: (Lelliottia_amnigena_S34_bc34__testmultiplegenomes.RAST.CDS.3488 or Lelliottia_amnigena_S34_bc34__testmultiplegenomes.RAST.CDS.2372 or Lelliottia_amnigena_S34_bc34__testmultiplegenomes.RAST.CDS.3489) or (Lelliottia_amnigena_S34_bc34__testmultiplegenomes.RAST.CDS.2375 or Lelliottia_amnigena_S34_bc34__testmultiplegenomes.RAST.CDS.3490) or (Lelliottia_amnigena_S34_bc34__testmultiplegenomes.RAST.CDS.3491 or Lelliottia_amnigena_S34_bc34__testmultiplegenomes.RAST.CDS.2373 or Lelliottia_amnigena_S34_bc34__testmultiplegenomes.RAST.CDS.3492 or Lelliottia_amnigena_S34_bc34__testmultiplegenomes.RAST.CDS.2374)

34. potassium irreversible transport  via proton symport
   proton [extracellular space] + potassium [extracellular space] => proton [cytosol] + potassium [cytosol]
   Genes: Lelliottia_amnigena_S34_bc34__testmultiplegenomes.RAST.CDS.4235 or Lelliottia_amnigena_S34_bc34__testmultiplegenomes.RAST.CDS.4790 or (Lelliottia_amnigena_S34_bc34__testmultiplegenomes.RAST.CDS.4548 or Lelliottia_amnigena_S34_bc34__testmultiplegenomes.RAST.CDS.4549)

35. cellobiose transport via PEPPyr PTS
   cellobiose [extracellular space] + Phosphoenolpyruvate [cytosol] => 6-Phospho-beta-D-glucosyl-(1,4)-D-glucose [cytosol] + Pyruvate [cytosol]
   Genes: (Lelliottia_amnigena_S34_bc34__testmultiplegenomes.RAST.CDS.5080 or Lelliottia_amnigena_S34_bc34__testmultiplegenomes.RAST.CDS.4879 or Lelliottia_amnigena_S34_bc34__testmultiplegenomes.RAST.CDS.2029) or Lelliottia_amnigena_S34_bc34__testmultiplegenomes.RAST.CDS.3506 or Lelliottia_amnigena_S34_bc34__testmultiplegenomes.RAST.CDS.3506 or (Lelliottia_amnigena_S34_bc34__testmultiplegenomes.RAST.CDS.436 or Lelliottia_amnigena_S34_bc34__testmultiplegenomes.RAST.CDS.3139 or Lelliottia_amnigena_S34_bc34__testmultiplegenomes.RAST.CDS.5523 or Lelliottia_amnigena_S34_bc34__testmultiplegenomes.RAST.CDS.3140 or Lelliottia_amnigena_S34_bc34__testmultiplegenomes.RAST.CDS.4878 or Lelliottia_amnigena_S34_bc34__testmultiplegenomes.RAST.CDS.3654) or Lelliottia_amnigena_S34_bc34__testmultiplegenomes.RAST.CDS.4876

36. L-cysteinylglycine transport via ABC system
   ATP [cytosol] + L-cysteinylglycine [extracellular space] + Water [cytosol] => ADP [cytosol] + L-cysteinylglycine [cytosol] + proton [cytosol] + hydrogenphosphate [cytosol]
   Genes: (Lelliottia_amnigena_S34_bc34__testmultiplegenomes.RAST.CDS.5065 or Lelliottia_amnigena_S34_bc34__testmultiplegenomes.RAST.CDS.5064) or Lelliottia_amnigena_S34_bc34__testmultiplegenomes.RAST.CDS.5067 or Lelliottia_amnigena_S34_bc34__testmultiplegenomes.RAST.CDS.5062 or Lelliottia_amnigena_S34_bc34__testmultiplegenomes.RAST.CDS.5063 or Lelliottia_amnigena_S34_bc34__testmultiplegenomes.RAST.CDS.5066

37. Chloride/proton antiport
   2 Chloride [extracellular space] + proton [cytosol] <=> 2 Chloride [cytosol] + proton [extracellular space]
   Genes: Lelliottia_amnigena_S34_bc34__testmultiplegenomes.RAST.CDS.5741 or Lelliottia_amnigena_S34_bc34__testmultiplegenomes.RAST.CDS.5742

38. Chloride uptake extracellular irreversible
   Chloride [extracellular space] => Chloride [cytosol]
   Genes: (Lelliottia_amnigena_S34_bc34__testmultiplegenomes.RAST.CDS.3068 or Lelliottia_amnigena_S34_bc34__testmultiplegenomes.RAST.CDS.5587 or Lelliottia_amnigena_S34_bc34__testmultiplegenomes.RAST.CDS.4615) or (Lelliottia_amnigena_S34_bc34__testmultiplegenomes.RAST.CDS.3068 or Lelliottia_amnigena_S34_bc34__testmultiplegenomes.RAST.CDS.5587 or Lelliottia_amnigena_S34_bc34__testmultiplegenomes.RAST.CDS.4615)

39. CO2 Transporter via Diffusion
   Carbon dioxide [extracellular space] <=> Carbon dioxide [cytosol]

40. Cytidine Transport in via Proton Symport, Reversible
   Cytidine [extracellular space] + proton [extracellular space] <=> Cytidine [cytosol] + proton [cytosol]
   Genes: Lelliottia_amnigena_S34_bc34__testmultiplegenomes.RAST.CDS.3773 or Lelliottia_amnigena_S34_bc34__testmultiplegenomes.RAST.CDS.3774

41. deoxyadenosine transport in via proton symport reversible
   2-deoxyadenosine [extracellular space] + proton [extracellular space] <=> 2-deoxyadenosine [cytosol] + proton [cytosol]
   Genes: Lelliottia_amnigena_S34_bc34__testmultiplegenomes.RAST.CDS.3773 or Lelliottia_amnigena_S34_bc34__testmultiplegenomes.RAST.CDS.3774

42. D-Alanine Transport via Proton Symport
   D-alanine [extracellular space] + proton [extracellular space] <=> D-alanine [cytosol] + proton [cytosol]
   Genes: Lelliottia_amnigena_S34_bc34__testmultiplegenomes.RAST.CDS.5338 or Lelliottia_amnigena_S34_bc34__testmultiplegenomes.RAST.CDS.5338

43. deoxycytidine transport in via proton symport reversible
   Deoxycytidine [extracellular space] + proton [extracellular space] <=> Deoxycytidine [cytosol] + proton [cytosol]
   Genes: (Lelliottia_amnigena_S34_bc34__testmultiplegenomes.RAST.CDS.3774 or Lelliottia_amnigena_S34_bc34__testmultiplegenomes.RAST.CDS.3773) or (Lelliottia_amnigena_S34_bc34__testmultiplegenomes.RAST.CDS.3075 or Lelliottia_amnigena_S34_bc34__testmultiplegenomes.RAST.CDS.715 or Lelliottia_amnigena_S34_bc34__testmultiplegenomes.RAST.CDS.714 or Lelliottia_amnigena_S34_bc34__testmultiplegenomes.RAST.CDS.3074)

44. 2-dehydro-3-deoxy-D-gluconate transport via proton symport, reversible
   2-Dehydro-3-deoxy-D-gluconate [extracellular space] + proton [extracellular space] <=> 2-Dehydro-3-deoxy-D-gluconate [cytosol] + proton [cytosol]
   Genes: Lelliottia_amnigena_S34_bc34__testmultiplegenomes.RAST.CDS.5236

45. Deoxyguanosine transport via proton symport reversible
   Deoxyguanosine [extracellular space] + proton [extracellular space] <=> Deoxyguanosine [cytosol] + proton [cytosol]
   Genes: Lelliottia_amnigena_S34_bc34__testmultiplegenomes.RAST.CDS.3774 or Lelliottia_amnigena_S34_bc34__testmultiplegenomes.RAST.CDS.3773

46. deoxyinosine transport in via proton symport
   Deoxyinosine [extracellular space] + proton [extracellular space] => Deoxyinosine [cytosol] + proton [cytosol]
   Genes: Lelliottia_amnigena_S34_bc34__testmultiplegenomes.RAST.CDS.3773 or Lelliottia_amnigena_S34_bc34__testmultiplegenomes.RAST.CDS.3774

47. d_Serine transport via proton symport
   proton [extracellular space] + D-serine [extracellular space] <=> proton [cytosol] + D-serine [cytosol]
   Genes: Lelliottia_amnigena_S34_bc34__testmultiplegenomes.RAST.CDS.5338

48. deoxyuridine transport in via proton symport
   Deoxyuridine [extracellular space] + proton [extracellular space] => Deoxyuridine [cytosol] + proton [cytosol]
   Genes: Lelliottia_amnigena_S34_bc34__testmultiplegenomes.RAST.CDS.3774 or Lelliottia_amnigena_S34_bc34__testmultiplegenomes.RAST.CDS.3773

49. D-Lactate Transport via Proton Symport
   proton [extracellular space] + D-lactate [extracellular space] <=> proton [cytosol] + D-lactate [cytosol]

50. ethanesulfonate transport via ABC system
   ATP [cytosol] + ethanesulfonate [extracellular space] + Water [cytosol] => ADP [cytosol] + ethanesulfonate [cytosol] + proton [cytosol] + hydrogenphosphate [cytosol]
   Genes: Lelliottia_amnigena_S34_bc34__testmultiplegenomes.RAST.CDS.594 or Lelliottia_amnigena_S34_bc34__testmultiplegenomes.RAST.CDS.590 or (Lelliottia_amnigena_S34_bc34__testmultiplegenomes.RAST.CDS.588 or Lelliottia_amnigena_S34_bc34__testmultiplegenomes.RAST.CDS.589)

51. ethanol reversible transport via proton symport
   Ethanol [extracellular space] + proton [extracellular space] <=> Ethanol [cytosol] + proton [cytosol]

52. Fucose 1-phosphate transport via phosphate antiport
   L-Fucose 1-phosphate [extracellular space] + 2 hydrogenphosphate [cytosol] <=> L-Fucose 1-phosphate [cytosol] + 2 hydrogenphosphate [extracellular space]
   Genes: Lelliottia_amnigena_S34_bc34__testmultiplegenomes.RAST.CDS.4869

53. Transport of Iron (Fe2+)
   Fe2+ [extracellular space] => Fe2+ [cytosol]
   Genes: Lelliottia_amnigena_S34_bc34__testmultiplegenomes.RAST.CDS.716 or (Lelliottia_amnigena_S34_bc34__testmultiplegenomes.RAST.CDS.4361 or Lelliottia_amnigena_S34_bc34__testmultiplegenomes.RAST.CDS.4362)

54. Ferrichrome transport via ABC module
   ATP [cytosol] + Ferrichrome [extracellular space] + Water [cytosol] => ADP [cytosol] + Ferrichrome [cytosol] + proton [cytosol] + hydrogenphosphate [cytosol]
   Genes: Lelliottia_amnigena_S34_bc34__testmultiplegenomes.RAST.CDS.5737 and Lelliottia_amnigena_S34_bc34__testmultiplegenomes.RAST.CDS.5736 and (Lelliottia_amnigena_S34_bc34__testmultiplegenomes.RAST.CDS.5738 or Lelliottia_amnigena_S34_bc34__testmultiplegenomes.RAST.CDS.5739)

55. formate transport in via proton symport
   Formate [extracellular space] + proton [extracellular space] <=> Formate [cytosol] + proton [cytosol]
   Genes: Lelliottia_amnigena_S34_bc34__testmultiplegenomes.RAST.CDS.549

56. D-fructose transport via PEP:Pyr PTS
   D-Fructose [extracellular space] + Phosphoenolpyruvate [cytosol] => D-Fructose 1-phosphate [cytosol] + Pyruvate [cytosol]
   Genes: Lelliottia_amnigena_S34_bc34__testmultiplegenomes.RAST.CDS.2881 or Lelliottia_amnigena_S34_bc34__testmultiplegenomes.RAST.CDS.3094 or Lelliottia_amnigena_S34_bc34__testmultiplegenomes.RAST.CDS.2881 or (Lelliottia_amnigena_S34_bc34__testmultiplegenomes.RAST.CDS.2878 or Lelliottia_amnigena_S34_bc34__testmultiplegenomes.RAST.CDS.2879) or (Lelliottia_amnigena_S34_bc34__testmultiplegenomes.RAST.CDS.2878 or Lelliottia_amnigena_S34_bc34__testmultiplegenomes.RAST.CDS.2879)

57. fumarate reversible transport via symport
   Fumarate [extracellular space] + proton [extracellular space] <=> Fumarate [cytosol] + proton [cytosol]
   Genes: Lelliottia_amnigena_S34_bc34__testmultiplegenomes.RAST.CDS.4515 or Lelliottia_amnigena_S34_bc34__testmultiplegenomes.RAST.CDS.199 or Lelliottia_amnigena_S34_bc34__testmultiplegenomes.RAST.CDS.2451 or Lelliottia_amnigena_S34_bc34__testmultiplegenomes.RAST.CDS.4456 or (Lelliottia_amnigena_S34_bc34__testmultiplegenomes.RAST.CDS.5258 or Lelliottia_amnigena_S34_bc34__testmultiplegenomes.RAST.CDS.5257 or Lelliottia_amnigena_S34_bc34__testmultiplegenomes.RAST.CDS.5259)

58. Glucose-6-phosphate transport via phosphate antiport
   D-Glucose 6-phosphate [extracellular space] + 2 hydrogenphosphate [cytosol] => D-Glucose 6-phosphate [cytosol] + 2 hydrogenphosphate [extracellular space]
   Genes: Lelliottia_amnigena_S34_bc34__testmultiplegenomes.RAST.CDS.4869

59. D-galactonate transport via proton symport, reversible
   D-Galactonate [extracellular space] + proton [extracellular space] <=> D-Galactonate [cytosol] + proton [cytosol]
   Genes: Lelliottia_amnigena_S34_bc34__testmultiplegenomes.RAST.CDS.4843

60. Galactitol transport via PEP:Pyr PTS
   galactitol [extracellular space] + Phosphoenolpyruvate [cytosol] => Galactitol 1-phosphate [cytosol] + Pyruvate [cytosol]
   Genes: Lelliottia_amnigena_S34_bc34__testmultiplegenomes.RAST.CDS.3094

61. galacturonate transport in via proton symport
   D-Galacturonate [cytosol] + proton [cytosol] <=> D-Galacturonate [extracellular space] + proton [extracellular space]
   Genes: Lelliottia_amnigena_S34_bc34__testmultiplegenomes.RAST.CDS.3995 or Lelliottia_amnigena_S34_bc34__testmultiplegenomes.RAST.CDS.443 or Lelliottia_amnigena_S34_bc34__testmultiplegenomes.RAST.CDS.442

62. D-galactose transport via ABC system, EC 3.6.3.17
   ATP [cytosol] + D-Galactose [extracellular space] + Water [cytosol] => ADP [cytosol] + D-Galactose [cytosol] + proton [cytosol] + hydrogenphosphate [cytosol]
   Genes: Lelliottia_amnigena_S34_bc34__testmultiplegenomes.RAST.CDS.2855 or (Lelliottia_amnigena_S34_bc34__testmultiplegenomes.RAST.CDS.2854 or Lelliottia_amnigena_S34_bc34__testmultiplegenomes.RAST.CDS.2853) or Lelliottia_amnigena_S34_bc34__testmultiplegenomes.RAST.CDS.2852

63. D-Galactose Transport via Proton Symport
   D-Galactose [extracellular space] + 2 proton [extracellular space] <=> D-Galactose [cytosol] + 2 proton [cytosol]
   Genes: Lelliottia_amnigena_S34_bc34__testmultiplegenomes.RAST.CDS.3751

64. D-glucosamine transport via PEP:Pyr PTS
   D-Glucosamine [extracellular space] + Phosphoenolpyruvate [cytosol] => D-Glucosamine 6-phosphate [cytosol] + Pyruvate [cytosol]
   Genes: Lelliottia_amnigena_S34_bc34__testmultiplegenomes.RAST.CDS.3094

65. Glycoaldehydye reversible transport
   glycolaldehyde [extracellular space] <=> glycolaldehyde [cytosol]

66. D-gluconate transport via proton symport, reversible
   D-gluconate [extracellular space] + proton [extracellular space] <=> D-gluconate [cytosol] + proton [cytosol]
   Genes: Lelliottia_amnigena_S34_bc34__testmultiplegenomes.RAST.CDS.4370

67. glucarate transport in via proton symport
   D-glucarate(2-) [extracellular space] + proton [extracellular space] <=> D-glucarate(2-) [cytosol] + proton [cytosol]
   Genes: Lelliottia_amnigena_S34_bc34__testmultiplegenomes.RAST.CDS.4025 or Lelliottia_amnigena_S34_bc34__testmultiplegenomes.RAST.CDS.3588

68. glucuronate transport in via proton symport
   D-glucuronate [extracellular space] + proton [extracellular space] <=> D-glucuronate [cytosol] + proton [cytosol]
   Genes: Lelliottia_amnigena_S34_bc34__testmultiplegenomes.RAST.CDS.3995 or Lelliottia_amnigena_S34_bc34__testmultiplegenomes.RAST.CDS.443 or Lelliottia_amnigena_S34_bc34__testmultiplegenomes.RAST.CDS.442

69. D-glucose transport via PEP:Pyr PTS
   D-glucose [extracellular space] + Phosphoenolpyruvate [cytosol] => D-Glucose 6-phosphate [cytosol] + Pyruvate [cytosol]
   Genes: Lelliottia_amnigena_S34_bc34__testmultiplegenomes.RAST.CDS.3094 or (Lelliottia_amnigena_S34_bc34__testmultiplegenomes.RAST.CDS.3207 or Lelliottia_amnigena_S34_bc34__testmultiplegenomes.RAST.CDS.1180 or Lelliottia_amnigena_S34_bc34__testmultiplegenomes.RAST.CDS.3208) or (Lelliottia_amnigena_S34_bc34__testmultiplegenomes.RAST.CDS.3095 or Lelliottia_amnigena_S34_bc34__testmultiplegenomes.RAST.CDS.3096) or (Lelliottia_amnigena_S34_bc34__testmultiplegenomes.RAST.CDS.32 or Lelliottia_amnigena_S34_bc34__testmultiplegenomes.RAST.CDS.834 or Lelliottia_amnigena_S34_bc34__testmultiplegenomes.RAST.CDS.33 or Lelliottia_amnigena_S34_bc34__testmultiplegenomes.RAST.CDS.31) or (Lelliottia_amnigena_S34_bc34__testmultiplegenomes.RAST.CDS.3001 or Lelliottia_amnigena_S34_bc34__testmultiplegenomes.RAST.CDS.5079) or Lelliottia_amnigena_S34_bc34__testmultiplegenomes.RAST.CDS.3093 or (Lelliottia_amnigena_S34_bc34__testmultiplegenomes.RAST.CDS.834 or Lelliottia_amnigena_S34_bc34__testmultiplegenomes.RAST.CDS.32 or Lelliottia_amnigena_S34_bc34__testmultiplegenomes.RAST.CDS.31 or Lelliottia_amnigena_S34_bc34__testmultiplegenomes.RAST.CDS.33) or (Lelliottia_amnigena_S34_bc34__testmultiplegenomes.RAST.CDS.1180 or Lelliottia_amnigena_S34_bc34__testmultiplegenomes.RAST.CDS.3207 or Lelliottia_amnigena_S34_bc34__testmultiplegenomes.RAST.CDS.3208)